Organism: Kroppenstedtia pulmonis. Proteins placed by automatic annotation (unreviewed entries).

Sub-pathway: FMN from riboflavin (ATP route)
Step 1 of 1: riboflavin kinase (EC 2.7.1.26); FAD synthase (EC 2.7.7.2). Genes: GXN76_08750 (A0A7D4C6Q8)
  riboflavin + ATP = FMN + ADP + H(+) [RHEA:14357]
  FMN + ATP + H(+) = FAD + diphosphate [RHEA:17237]

Pathway: FMN biosynthesis (cofactor biosynthesis) in Kroppenstedtia pulmonis.
